# Acarbose and validamycin biosynthesis - Pontivivens nitratireducens
KEGG pathway mon00525
Organism: Pontivivens nitratireducens (Prokaryotes > Bacteria > Alphaproteobacteria > Pontivivens)
Projected from a reference pathway through KEGG orthologs, so not all of it need apply to this organism.
Class: Metabolism > Biosynthesis of other secondary metabolites

Reactions
  D-Glucose 1-phosphate => dTDP-glucose. dTTP + D-Glucose 1-phosphate <=> Diphosphate + dTDP-glucose (R02328, EC 2.7.7.24). Catalysed by glucose-1-phosphate thymidylyltransferase: rfbA (G8E03_15960).
  dTDP-glucose => dTDP-4-oxo-6-deoxy-D-glucose. dTDP-glucose <=> dTDP-4-oxo-6-deoxy-D-glucose + H2O (R06513, EC 4.2.1.46). Catalysed by dTDP-glucose 4,6-dehydratase: rfbB (G8E03_15970).
